Organism: Gracilibacillus ureilyticus. Proteins placed by automatic annotation (unreviewed entries).

Member: aldose 1-epimerase (EC 5.1.3.3). Genes: SAMN04487944_11293 (A0A1H9T1J4)
  alpha-D-glucose = beta-D-glucose [RHEA:10264]

Pathway: hexose metabolism (carbohydrate metabolism) in Gracilibacillus ureilyticus.
